Fructose and mannose metabolism in Lactobacillus suebicus DSM 5007 KCTC 3549
Subsystem of AGORA2 Lactobacillus suebicus DSM 5007 KCTC 3549, a genome-scale metabolic model of Lactobacillus suebicus DSM 5007 KCTC 3549, version 2.01. It holds 4 reactions and 4 genes.
Reactions are grouped by the subsystem they have in other AGORA2 strains.

- Water + mannotriose (beta-1,4) <=> D-Galactose + Melibiose in the cytoplasm. Alpha-galactosidase (EC 3.2.1.22), encoded by GSK_RS09030.
- D-glucose <=> D-Fructose in the cytoplasm. xylose isomerase (EC 5.3.1.5), encoded by GSK_RS08445 or GSK_RS03385.
- ATP + D-Fructose => ADP + D-Fructose 6-phosphate + proton in the cytoplasm. Hexokinase (D-Fructose:ATP) (EC 2.7.1.1, 2.7.1.4), no gene assigned.
- D-Fructose 6-phosphate + hydrogenphosphate => Acetyl phosphate + D-Erythrose 4-phosphate + Water in the cytoplasm. D-Fructose-6-phosphate D-erythrose-4-phosphate-lyase (EC 4.1.2.22), encoded by GSK_RS02775.